Protein modification > phosphorylation > TKL protein kinase superfamily > protein kinase (CrlRLK1)
Solanum lycopersicum, MapMan bin assignment (PLAZA 5.0)

Identifier: 18.4.1.16
Parent bin: Protein modification > phosphorylation > TKL protein kinase superfamily

Genes assigned to this bin (22):
- LOC101243937 (probable receptor-like protein kinase At4g39110)
- LOC101244537 (putative receptor-like protein kinase At5g39000)
- LOC101255255 (receptor-like protein kinase FERONIA)
- LOC101255400 (receptor-like protein kinase HERK 1)
- LOC101264008 (probable receptor-like protein kinase At5g59700)
- LOC101266127 (receptor-like protein kinase ANXUR1)
- LOC101266518 (receptor-like protein kinase THESEUS 1)
- LOC104649482 (receptor-like protein kinase THESEUS 1)
- MRLK1
- Pto (serine/threonine protein kinase Pto)
- Solyc01g059910.2
- Solyc02g069970.4
- Solyc03g044160.3
- Solyc03g059070.4
- Solyc03g115710.1
- Solyc05g013270.2
- Solyc06g005230.3
- Solyc06g009550.4
- Solyc07g008400.3
- Solyc07g063480.3
- Solyc10g054050.3
- Solyc11g072910.1
